A KEGG organism pathway
Organism: Vallitalea pronyensis (Prokaryotes > Bacteria > Clostridia > Vallitalea)
Projected from a reference pathway through KEGG orthologs, so not all of it need apply to this organism.

Reaction sequence 1
1) Acetyl-CoA <=> Acetyl phosphate. Acetyl-CoA + Orthophosphate <=> CoA + Acetyl phosphate (R00230, EC 2.3.1.8). Catalysed by phosphate acetyltransferase: pta (HZI73_11850).
2) Acetyl phosphate <=> Acetate. ATP + Acetate <=> ADP + Acetyl phosphate (R00315, EC 2.7.2.1). Catalysed by acetate kinase: HZI73_11855, HZI73_24430.

Further reactions
- 2-Oxoglutarate + Taurine => L-Glutamate + Sulfoacetaldehyde. Taurine + 2-Oxoglutarate <=> Sulfoacetaldehyde + L-Glutamate (R01684, EC 2.6.1.55). Catalysed by taurine---2-oxoglutarate transaminase: HZI73_22165.
- L-Glutamate => 2-Oxoglutarate. L-Glutamate + NAD+ + H2O <=> 2-Oxoglutarate + Ammonia + NADH + H+ (R00243, EC 1.4.1.2). Catalysed by glutamate dehydrogenase: HZI73_23770.
- L-Alanine <=> Pyruvate. L-Alanine + NAD+ + H2O <=> Pyruvate + Ammonia + NADH + H+ (R00396, EC 1.4.1.1). Catalysed by alanine dehydrogenase: ald (HZI73_12920).

Name of this pathway: Taurine and hypotaurine metabolism - Vallitalea pronyensis
KEGG pathway vpy00430
Class: Metabolism > Metabolism of other amino acids

Modules complete in this genome
- Phosphate acetyltransferase-acetate kinase pathway, acetyl-CoA => acetate (M00579)
